Cell wall organisation > pectin > rhamnogalacturonan II > biosynthesis > 2-keto-3-deoxymanno-octulosonic acid (KDO) biosynthesis
Eragrostis curvula, MapMan bin assignment (PLAZA 5.0)

Identifier: 21.3.3.1.2
Parent bin: Cell wall organisation > pectin > rhamnogalacturonan II > biosynthesis
Child terms with annotated genes: Cell wall organisation > pectin > rhamnogalacturonan II > biosynthesis > 2-keto-3-deoxymanno-octulosonic acid (KDO) biosynthesis > D-arabinose-5-phosphate isomerase (1); Cell wall organisation > pectin > rhamnogalacturonan II > biosynthesis > 2-keto-3-deoxymanno-octulosonic acid (KDO) biosynthesis > KDO-8-phosphate synthase (2); Cell wall organisation > pectin > rhamnogalacturonan II > biosynthesis > 2-keto-3-deoxymanno-octulosonic acid (KDO) biosynthesis > CMP-KDO synthetase (1)

Cell wall organisation > pectin > rhamnogalacturonan II > biosynthesis > 2-keto-3-deoxymanno-octulosonic acid (KDO) biosynthesis > D-arabinose-5-phosphate isomerase (1):
EJB05_24398

Cell wall organisation > pectin > rhamnogalacturonan II > biosynthesis > 2-keto-3-deoxymanno-octulosonic acid (KDO) biosynthesis > KDO-8-phosphate synthase (2):
EJB05_02834, EJB05_10068

Cell wall organisation > pectin > rhamnogalacturonan II > biosynthesis > 2-keto-3-deoxymanno-octulosonic acid (KDO) biosynthesis > CMP-KDO synthetase (1):
EJB05_36521
